A KEGG organism pathway
Organism: Streptomyces violaceus (Prokaryotes > Bacteria > Actinomycetota > Streptomyces)
Derived from the reference map by orthology, which does not show that the pathway is active here.

Reactions
* Succinate + Quinone => Fumarate + Hydroquinone. Quinone + Succinate <=> Hydroquinone + Fumarate (R02164, EC 1.3.5.1). Catalysed by succinate dehydrogenase flavoprotein subunit: RI060_14235, sdhA (RI060_15405), RI060_04105; succinate dehydrogenase iron-sulfur subunit: RI060_14240, RI060_15410, RI060_04100; succinate dehydrogenase cytochrome b subunit: sdhC (RI060_15395), RI060_04110; succinate dehydrogenase membrane anchor subunit: RI060_15400.
* Ubiquinone + NADH + H+ => Ubiquinol + NAD+. Ubiquinone + NADH + H+ + 4 H+ <=> Ubiquinol + NAD+ + 4 H+ (R11945, EC 7.1.1.2). Catalysed by NADH-quinone oxidoreductase subunit A: RI060_16605, RI060_16870, RI060_03640; NADH-quinone oxidoreductase subunit B: RI060_16600, RI060_16865; NADH-quinone oxidoreductase subunit C: RI060_16860; NADH-quinone oxidoreductase subunit D: RI060_16855, RI060_18100; NADH-quinone oxidoreductase subunit E: nuoE (RI060_16850); NADH-quinone oxidoreductase subunit F: nuoF (RI060_16845), RI060_06900; NADH-quinone oxidoreductase subunit G: RI060_16840; NADH-quinone oxidoreductase subunit H: RI060_16590, nuoH (RI060_16835), RI060_03630; NADH-quinone oxidoreductase subunit I: RI060_16585, nuoI (RI060_16830); NADH-quinone oxidoreductase subunit J: RI060_16580, RI060_16825, RI060_03625; NADH-quinone oxidoreductase subunit K: nuoK (RI060_16575), nuoK (RI060_16820); NADH-quinone oxidoreductase subunit L: RI060_16570, nuoL (RI060_16815), RI060_03615; NADH-quinone oxidoreductase subunit M: RI060_16565, RI060_16810, RI060_03610; NADH-quinone oxidoreductase subunit N: RI060_16560, nuoN (RI060_16805), RI060_03605; NAD(P)H-quinone oxidoreductase subunit 4L: nuoK (RI060_03620).

Other genes on the map
* RI060_22590: NAD(P)/FAD-dependent oxidoreductase [K03885; EC 1.6.5.9]
* RI060_25290: NAD(P)/FAD-dependent oxidoreductase [K03885; EC 1.6.5.9]
* RI060_37400: FAD-dependent oxidoreductase [K03885; EC 1.6.5.9]
* RI060_41095: NAD(P)/FAD-dependent oxidoreductase [K03885; EC 1.6.5.9]
* RI060_07215: FAD-dependent oxidoreductase [K03885; EC 1.6.5.9]
* RI060_31190: Rieske 2Fe-2S domain-containing protein [K03890; EC 7.1.1.8]
* RI060_31195: cytochrome bc complex cytochrome b subunit [K03891; EC 7.1.1.8]
* RI060_31870: cytochrome bc complex cytochrome b subunit [K03891; EC 7.1.1.8]
* RI060_31185: cytochrome c [K03889; EC 7.1.1.8]
* RI060_32540: heme o synthase [K02257; EC 2.5.1.141]
* RI060_31165: cytochrome c oxidase subunit 4 [K27109; EC 7.1.1.9]
* RI060_31180: heme-copper oxidase subunit III [K02276; EC 7.1.1.9]
* ctaD (RI060_31160): cytochrome c oxidase subunit I [K02274; EC 7.1.1.9]
* ctaD (RI060_02285): cytochrome c oxidase subunit I [K02274; EC 7.1.1.9]
* coxB (RI060_31155): cytochrome c oxidase subunit II [K02275; EC 7.1.1.9]
* RI060_32555: COX15/CtaA family protein [K02259; EC 1.17.99.9]
* RI060_21395: cytochrome ubiquinol oxidase subunit I [K00425; EC 7.1.1.7]
* cydB (RI060_21400): cytochrome d ubiquinol oxidase subunit II [K00426; EC 7.1.1.7]
* atpA (RI060_12810): F0F1 ATP synthase subunit alpha [K02111; EC 7.1.2.2, 7.2.2.1]
* atpD (RI060_12800): F0F1 ATP synthase subunit beta [K02112; EC 7.1.2.2, 7.2.2.1]
* RI060_12805: F0F1 ATP synthase subunit gamma [K02115]
* RI060_12815: F0F1 ATP synthase subunit delta [K02113]
* RI060_12795: F0F1 ATP synthase subunit epsilon [K02114]
* atpB (RI060_12830): F0F1 ATP synthase subunit A [K02108]
* RI060_12820: F0F1 ATP synthase subunit B [K02109]
* RI060_12825: F0F1 ATP synthase subunit C [K02110]
* RI060_18185: inorganic diphosphatase [K01507; EC 3.6.1.1]
* RI060_22765: RNA degradosome polyphosphate kinase [K00937; EC 2.7.4.1]
* ppk2 (RI060_27030): polyphosphate kinase 2 [K22468; EC 2.7.4.34]

The pathway described above: Oxidative phosphorylation - Streptomyces violaceus
KEGG pathway sjn00190
Class: Metabolism > Energy metabolism

Modules complete in this genome
* NADH:quinone oxidoreductase, prokaryotes (M00144)
* Succinate dehydrogenase, prokaryotes (M00149)
* Cytochrome bc1 complex respiratory unit (M00151)
* Cytochrome c oxidase, prokaryotes (M00155)
* F-type ATPase, prokaryotes and chloroplasts (M00157)
